Ribosome 30S subunit in Streptomyces coelicolor A3 2 CFB NBC 0001

Genome GCF_008931305.1 (Actinomycetota); 20 of 21 orthologous groups present.

- RpsA, Ribosomal protein S1 (COG0539): FQ762_RS10190 (WP_003976820.1, 502 aa)
- RpsB, Ribosomal protein S2 (COG0052): FQ762_RS29095 (WP_011030348.1, 310 aa)
- RpsC, Ribosomal protein S3 (COG0092): FQ762_RS24370 (WP_003974261.1, 277 aa)
- RpsD, Ribosomal protein S4 or related protein (COG0522): FQ762_RS07610 (WP_003977321.1, 204 aa)
- RpsE, Ribosomal protein S5 (COG0098): FQ762_RS24430 (WP_003974251.1, 201 aa)
- RpsF, Ribosomal protein S6 (COG0360): FQ762_RS20150 (WP_003975025.1, 96 aa)
- RpsG, Ribosomal protein S7 (COG0049): FQ762_RS24130 (WP_003974303.1, 156 aa)
- RpsH, Ribosomal protein S8 (COG0096): FQ762_RS24415 (WP_003974254.1, 132 aa)
- RpsI, Ribosomal protein S9 (COG0103): FQ762_RS24510 (WP_003974238.1, 170 aa)
- RpsJ, Ribosomal protein S10 (COG0051): FQ762_RS24335 (WP_003948644.1, 102 aa)
- RpsK, Ribosomal protein S11 (COG0100): FQ762_RS24475 (WP_003948617.1, 134 aa)
- RpsL, Ribosomal protein S12 (COG0048): FQ762_RS24125 (WP_003948652.1, 123 aa)
- RpsM, Ribosomal protein S13 (COG0099): FQ762_RS07480 (WP_003977346.1, 107 aa), FQ762_RS24470 (WP_003974244.1, 126 aa)
- RpsN, Ribosomal protein S14 (COG0199): FQ762_RS17685 (WP_003975403.1, 101 aa), FQ762_RS24405 (WP_003948630.1, 61 aa)
- RpsO, Ribosomal protein S15P/S13E (COG0184): FQ762_RS29660 (WP_003973291.1, 95 aa)
- RpsP, Ribosomal protein S16 (COG0228): FQ762_RS28930 (WP_007444852.1, 139 aa)
- RpsQ, Ribosomal protein S17 (COG0186): FQ762_RS24385 (WP_003974258.1, 95 aa)
- RpsR, Ribosomal protein S18 (COG0238): FQ762_RS17660 (WP_011028969.1, 79 aa), FQ762_RS20160 (WP_003949403.1, 78 aa)
- RpsS, Ribosomal protein S19 (COG0185): FQ762_RS24360 (WP_003974263.1, 93 aa)
- RpsT, Ribosomal protein S20 (COG0268): FQ762_RS13120 (WP_003976241.1, 88 aa)
Not found in this genome: RpsU (COG0828)
